Glycine and Serine Metabolism in Halomonas elongata HEK1
Subsystem of EMBL GEMs Halomonas elongata HEK1, a genome-scale metabolic model of Halomonas elongata HEK1. It holds 9 reactions and 9 genes.
The model file names no subsystems; reactions are grouped by the subsystem or pathway that their identifiers have in BiGG, VMH, KEGG or MetaCyc, so a group may be only a fragment of its pathway.

reaction | equation | compartment | EC | gene rule | PMID
Alanine glyoxylate aminotransferase  irreversible | L-Alanine + Glyoxylate <-> Glycine + Pyruvate | cytosol | 2.6.1.44 | WP_065241273.1 | -
Glycine hydroxymethyltransferase, reversible | L-Serine + 5,6,7,8-Tetrahydrofolate <-> Glycine + H2O + 5,10-Methylenetetrahydrofolate | cytosol | 2.1.2.1 | WP_065241989.1 | -
Glycine C-acetyltransferase | Acetyl-CoA + Glycine <-> L-2-Amino-3-oxobutanoate + Coenzyme A | cytosol | 2.3.1.37 | WP_065240726.1 | -
D-serine dehydrogenase | Nicotinamide adenine dinucleotide phosphate + D-Serine <-> 2-Aminomalonate semialdehyde + H+ + Nicotinamide adenine dinucleotide phosphate - reduced | cytosol | - | WP_013332165.1 | -
L-serine dehydrogenase | Nicotinamide adenine dinucleotide phosphate + L-Serine <-> 2-Aminomalonate semialdehyde + H+ + Nicotinamide adenine dinucleotide phosphate - reduced | cytosol | 1.1.1.276 | WP_013332165.1 | -
Phosphoglycerate dehydrogenase | 3-Phospho-D-glycerate + Nicotinamide adenine dinucleotide -> 3-Phosphohydroxypyruvate + H+ + Nicotinamide adenine dinucleotide - reduced | cytosol | 1.1.1.95 | - | -
Phosphoserine transaminase | 3-Phosphohydroxypyruvate + L-Glutamate -> 2-Oxoglutarate + O-Phospho-L-serine | cytosol | 2.6.1.52 | WP_065240529.1 | -
Phosphoserine phosphatase (L-serine) | H2O + O-Phospho-L-serine -> Phosphate + L-Serine | cytosol | 3.1.3.3 | WP_013331450.1 or WP_013331478.1 | -
L-serine deaminase | L-Serine -> Ammonium + Pyruvate | cytosol | 4.3.1.19 | WP_013333007.1 or WP_013333224.1 | -

Genes: WP_065241273.1, WP_013332165.1, WP_065241989.1, WP_065240726.1, WP_065240529.1, WP_013331450.1, WP_013331478.1, WP_013333007.1, WP_013333224.1